Organism: Myiagra hebetior. Proteins placed by automatic annotation (unreviewed entries).

Sub-pathway: D-glyceraldehyde 3-phosphate and acetaldehyde from 2-deoxy-alpha-D-ribose 1-phosphate
Step 2 of 2: deoxyribose-phosphate aldolase (EC 4.1.2.4). Genes: Dera (MYIHEB_R05705, A0A7K9IHX9)
  2-deoxy-D-ribose 5-phosphate = D-glyceraldehyde 3-phosphate + acetaldehyde [RHEA:12821]

Pathway: 2-deoxy-D-ribose 1-phosphate degradation (carbohydrate degradation) in Myiagra hebetior.
